KBase model GCF_000017505.1: Arginine and proline metabolism
Organism: Anaeromyxobacter sp. Fw109-5
19 reactions and 17 genes.
The model file names no subsystems; reactions are grouped by the subsystem or pathway that their identifiers have in BiGG, VMH, KEGG or MetaCyc, so a group may be only a fragment of its pathway.

1. N2-Acetyl-L-ornithine:2-oxoglutarate aminotransferase, EC 2.6.1.11
   2-Oxoglutarate + N-Acetylornithine <=> L-Glutamate + 2-Acetamido-5-oxopentanoate  (cytosol)
   Genes: ANAE109_RS13775

2. ATP:L-glutamate 5-phosphotransferase, EC 2.7.2.11
   ATP + L-Glutamate <=> ADP + L-Glutamyl 5-phosphate  (cytosol)
   Genes: ANAE109_RS01150

3. L-glutamate-5-semialdehyde:NADP+ 5-oxidoreductase (phosphorylating), EC 1.2.1.41
   NADPH + H+ + L-Glutamyl 5-phosphate => NADP + Phosphate + L-Glutamate5-semialdehyde  (cytosol)
   Genes: ANAE109_RS01155

4. L-glutamate 5-semialdehyde dehydratase (spontaneous)
   L-Glutamate5-semialdehyde => H2O + H+ + 1-Pyrroline-5-carboxylate  (cytosol)

5. L-Proline:NADP+ 5-oxidoreductase, EC 1.5.1.2
   NADP + L-Proline <=> NADPH + 2 H+ + 1-Pyrroline-5-carboxylate  (cytosol)
   Genes: ANAE109_RS07065

6. L-Proline:NAD+ 5-oxidoreductase, EC 1.5.1.2
   NAD + L-Proline <=> NADH + 2 H+ + 1-Pyrroline-5-carboxylate  (cytosol)
   Genes: ANAE109_RS07065

7. L-Glutamate 5-semialdehyde:NAD+ oxidoreductase, EC 1.2.1.88, 1.5.1.12
   H2O + NAD + L-Glutamate5-semialdehyde => NADH + L-Glutamate + 2 H+  (cytosol)
   Genes: ANAE109_RS04535

8. Acetyl-CoA:L-glutamate N-acetyltransferase, EC 2.3.1.1
   Acetyl-CoA + L-Glutamate => CoA + H+ + N-Acetyl-L-glutamate  (cytosol)
   Genes: ANAE109_RS06110 and ANAE109_RS03245

9. N2-Acetyl-L-ornithine:L-glutamate N-acetyltransferase, EC 2.3.1.35
   L-Glutamate + N-Acetylornithine <=> Ornithine + N-Acetyl-L-glutamate  (cytosol)
   Genes: ANAE109_RS06110 and ANAE109_RS03245

10. N2-Acetyl-L-ornithine amidohydrolase, EC 3.5.1.14, 3.5.1.16
   H2O + N-Acetylornithine <=> Acetate + Ornithine  (cytosol)
   Genes: ANAE109_RS03135

11. Carbamoyl-phosphate:L-ornithine carbamoyltransferase, EC 2.1.3.3
   Ornithine + Carbamoylphosphate => Phosphate + H+ + Citrulline  (cytosol)
   Genes: ANAE109_RS13770

12. ATP:N-acetyl-L-glutamate 5-phosphotransferase, EC 2.7.2.8
   ATP + N-Acetyl-L-glutamate <=> ADP + n-acetylglutamyl-phosphate  (cytosol)
   Genes: ANAE109_RS00925

13. N-acetyl-L-glutamate-5-semialdehyde:NADP+ 5-oxidoreductase (phosphrylating), EC 1.2.1.38
   NADPH + H+ + n-acetylglutamyl-phosphate => NADP + Phosphate + 2-Acetamido-5-oxopentanoate  (cytosol)
   Genes: ANAE109_RS03250 and ANAE109_RS00920

14. 4-Guanidinobutanamide amidohydrolase, EC 3.5.1.4
   H2O + 4-Guanidinobutanamide => NH3 + 4-Guanidinobutanoate  (cytosol)
   Genes: ANAE109_RS18970

15. L-arginine carboxy-lyase (agmatine-forming), EC 4.1.1.19
   L-Arginine + H+ => CO2 + Agmatine  (cytosol)
   Genes: ANAE109_RS10005

16. Agmatine amidinohydrolase, EC 3.5.3.11
   H2O + Agmatine => Urea + Putrescine  (cytosol)
   Genes: ANAE109_RS06490

17. succinyl-CoA:L-arginine N2-succinyltransferase, EC 2.3.1.109
   L-Arginine + Succinyl-CoA => CoA + H+ + N2-Succinyl-L-arginine  (cytosol)
   Genes: ANAE109_RS00995

18. 4-Aminobutyraldehyde:NAD+ oxidoreductase, EC 1.2.1.3
   H2O + NADP + 4-Aminobutanal => NADPH + 2 H+ + GABA  (cytosol)
   Genes: ANAE109_RS06045

19. 4-aminobutanal:NAD+ 1-oxidoreductase, EC 1.2.1.-, 1.2.1.19, 1.2.1.3
   H2O + NAD + 4-Aminobutanal => NADH + 2 H+ + GABA  (cytosol)
   Genes: ANAE109_RS06045